Organism: Panicum hallii
Source: PhalliiCyc enzyme list, placed on PMN pathways by enzyme name (computationally predicted pathway/genome database)

Reactions in order:
1. a 2,3,4-saturated fatty acyl CoA + H2O => a 2,3,4-saturated fatty acid + coenzyme A + H+ (EC 3.1.2.20; location: periplasm (sensu Gram-negative Bacteria), cytosol)
   enzyme: acyl-CoA thioesterase, encoded by Pahal.7G154800, Pahal.5G165500, Pahal.5G068000, Pahal.7G351700, Pahal.2G120700, Pahal.8G268600, Pahal.5G533000, Pahal.2G332900, Pahal.7G250100

Genes (9): Pahal.7G154800, Pahal.5G165500, Pahal.5G068000, Pahal.7G351700, Pahal.2G120700, Pahal.8G268600, Pahal.5G533000, Pahal.2G332900, Pahal.7G250100

This is the pathway acyl-CoA hydrolysis

Identifier: PWY-5148
Synonyms: acyl-CoA thioesterase pathway
Pathway class: Fatty Acid and Lipid Biosynthesis
Evidence in the reference record: experimental

Summary (from the reference record of this pathway):
Acyl-CoA thioesterase hydrolyzes fatty acyl-CoAs to free fatty acids. In eukaryotes, the enzyme activity has been detected in the cytosol, ER, mitochondrion and peroxisome. In prokaryotes, the enzymes activity is localized in the periplasm and cytosol. The physiological roles of acyl-CoA thioesterase remain unclear. Works in animal and yeast shed some preliminary clue about the involvement of the enzyme in fatty acid oxidation. ACH2 is the first cloned plant acyl-CoA thioesterase[PMID 14660652]. The gene is highly expressed in mature tissues rather than in germinating seedlings where fatty acid beta-oxidation predominantly occurs. It indicates the role of ACH2 is not linked to fatty acid oxidation.
